Mureine biosynthesis in Glaesserella parasuis SH0165

Genome GCF_000021885.1 (Gammaproteobacteria); 11 of 11 orthologous groups present.

- MurA, UDP-N-acetylglucosamine enolpyruvyl transferase (COG0766; EC 2.5.1.7): HAPS_RS03600 (WP_012621887.1, 424 aa)
  phosphoenolpyruvate + UDP-N-acetyl-alpha-D-glucosamine = UDP-N-acetyl-3-O-(1-carboxyvinyl)-alpha-D-glucosamine + phosphate
- MurB, UDP-N-acetylmuramate dehydrogenase (COG0812; 1.3.1.98): HAPS_RS06315 (WP_015939713.1, 342 aa)
  UDP-N-acetyl-alpha-D-muramate + NADP(+) = UDP-N-acetyl-3-O-(1-carboxyvinyl)-alpha-D-glucosamine + NADPH + H(+)
- MurC, UDP-N-acetylmuramate-alanine ligase (COG0773; EC 6.3.2.8): HAPS_RS00600 (WP_012621564.1, 475 aa), HAPS_RS05830 (WP_015939665.1, 462 aa)
  UDP-N-acetyl-alpha-D-muramate + L-alanine + ATP = UDP-N-acetyl-alpha-D-muramoyl-L-alanine + ADP + phosphate + H(+)
- MurD, UDP-N-acetylmuramoylalanine-D-glutamate ligase (COG0771; EC 6.3.2.9): HAPS_RS00585 (WP_012621561.1, 432 aa)
  UDP-N-acetyl-alpha-D-muramoyl-L-alanine + D-glutamate + ATP = UDP-N-acetyl-alpha-D-muramoyl-L-alanyl-D-glutamate + ADP + phosphate + H(+)
- MurE, UDP-N-acetylmuramyl tripeptide synthase (COG0769; EC 6.3.2.13): HAPS_RS00570 (WP_012621559.1, 496 aa)
  UDP-N-acetyl-alpha-D-muramoyl-L-alanyl-D-glutamate + meso-2,6-diaminopimelate + ATP = UDP-N-acetyl-alpha-D-muramoyl-L-alanyl-gamma-D-glutamyl-meso-2,6-diaminopimelate + ADP + phosphate + H(+)
- MurF, UDP-N-acetylmuramyl pentapeptide synthase (COG0770; EC 6.3.2.10): HAPS_RS00575 (WP_012621560.1, 464 aa)
  UDP-N-acetyl-alpha-D-muramoyl-L-alanyl-gamma-D-glutamyl-L-lysine + D-alanyl-D-alanine + ATP = UDP-N-acetyl-alpha-D-muramoyl-L-alanyl-gamma-D-glutamyl-L-lysyl-D-alanyl-D-alanine + ADP + phosphate + H(+)
- Rfe, UDP-N-acetylmuramyl pentapeptide phosphotransferase/UDP-N-acetylglucosamine-1-phosphate transferase (COG0472; EC 2.7.8.13): HAPS_RS00580 (WP_005714278.1, 360 aa), HAPS_RS08585 (WP_015939912.1, 354 aa)
  UDP-N-acetyl-alpha-D-muramoyl-L-alanyl-gamma-D-glutamyl-L-lysyl-D-alanyl-D-alanine + di-trans,octa-cis-undecaprenyl phosphate = Mur2Ac(oyl-L-Ala-gamma-D-Glu-L-Lys-D-Ala-D-Ala)-di-trans,octa-cis-undecaprenyl diphosphate + UMP
- MurG, UDP-N-acetylglucosamine:LPS N-acetylglucosamine transferase (COG0707; EC 2.4.1.227): HAPS_RS00595 (WP_012621563.1, 351 aa)
  Mur2Ac(oyl-L-Ala-gamma-D-Glu-L-Lys-D-Ala-D-Ala)-di-trans,octa-cis-undecaprenyl diphosphate + UDP-N-acetyl-alpha-D-glucosamine = beta-D-GlcNAc-(1->4)-Mur2Ac(oyl-L-Ala-gamma-D-Glu-L-Lys-D-Ala-D-Ala)-di-trans,octa-cis-undecaprenyl diphosphate + UDP + H(+)
- MurI, Glutamate racemase (COG0796; EC 5.1.1.3): HAPS_RS09140 (WP_015939956.1, 267 aa)
  L-glutamate = D-glutamate
- DdlA, D-alanine-D-alanine ligase (COG1181; EC 6.3.2.4): HAPS_RS00605 (WP_005711197.1, 303 aa)
  2 D-alanine + ATP = D-alanyl-D-alanine + ADP + phosphate + H(+)
- Alr, Alanine racemase (COG0787; EC 5.1.1.1): HAPS_RS08020 (WP_015939873.1, 378 aa)
  L-alanine = D-alanine
